Lipopolysaccharide biosynthesis in Xenorhabdus japonica

Class: Bacterial outer membrane biogenesis. Proteins placed by automatic annotation (unreviewed entries).

Member: 3-deoxy-manno-octulosonate-8-phosphatase (EC 3.1.3.45). Genes: SAMN05421579_10750 (A0A1I4ZQP3)
  3-deoxy-alpha-D-manno-2-octulosonate-8-phosphate + H2O = 3-deoxy-alpha-D-manno-oct-2-ulosonate + phosphate [RHEA:11500]
Member: 3-deoxy-8-phosphooctulonate synthase (EC 2.5.1.55). Genes: kdsA (SAMN05421579_12423, A0A1I5C5A2)
  D-arabinose 5-phosphate + phosphoenolpyruvate + H2O = 3-deoxy-alpha-D-manno-2-octulosonate-8-phosphate + phosphate [RHEA:14053]
Member: UDP-glucuronic acid oxidase (UDP-4-keto-hexauronic acid decarboxylating) (EC 1.1.1.305); UDP-4-amino-4-deoxy-L-arabinose formyltransferase (EC 2.1.2.13). Genes: arnA (SAMN05421579_103120, A0A1I4YXH5)
  UDP-alpha-D-glucuronate + NAD(+) = UDP-beta-L-threo-pentopyranos-4-ulose + CO2 + NADH [RHEA:24702]
  UDP-4-amino-4-deoxy-beta-L-arabinose + (6R)-10-formyltetrahydrofolate = UDP-4-deoxy-4-formamido-beta-L-arabinose + (6S)-5,6,7,8-tetrahydrofolate + H(+) [RHEA:24706]
Member: UDP-4-amino-4-deoxy-L-arabinose aminotransferase (EC 2.6.1.87). Genes: arnB (SAMN05421579_103118, A0A1I4YXK4)
  UDP-4-amino-4-deoxy-beta-L-arabinose + 2-oxoglutarate = UDP-beta-L-threo-pentopyranos-4-ulose + L-glutamate [RHEA:24710]
Member: undecaprenyl-phosphate 4-deoxy-4-formamido-L-arabinose transferase (EC 2.4.2.53). Genes: arnC (SAMN05421579_103119, A0A1I4YYH5)
  UDP-4-deoxy-4-formamido-beta-L-arabinose + di-trans,octa-cis-undecaprenyl phosphate = 4-deoxy-4-formamido-alpha-L-arabinopyranosyl di-trans,octa-cis-undecaprenyl phosphate + UDP [RHEA:27722]
Member: 4-deoxy-4-formamido-L-arabinose-phosphoundecaprenol deformylase (EC 3.5.1.n3). Genes: arnD (SAMN05421579_103121, A0A1I4YXJ3)
  4-deoxy-4-formamido-alpha-L-arabinopyranosyl di-trans,octa-cis-undecaprenyl phosphate + H2O = 4-amino-4-deoxy-alpha-L-arabinopyranosyl di-trans,octa-cis-undecaprenyl phosphate + formate [RHEA:27734]
Member: Kdo2-lipid IVA acyltransferase (EC 2.3.1.241). Genes: lpxL (SAMN05421579_1612, A0A1I5EBU3)
  an alpha-Kdo-(2->4)-alpha-Kdo-(2->6)-lipid IVA + a fatty acyl-[ACP] = an alpha-Kdo-(2->4)-alpha-Kdo-(2->6)-(acyl)-lipid IVA + holo-[ACP] [RHEA:69396]
Member: acyl-Kdo2-lipid IVA acyltransferase (EC 2.3.1.243). Genes: lpxM (SAMN05421579_11745, A0A1I5BBX1)
  an alpha-Kdo-(2->4)-alpha-Kdo-(2->6)-(acyl)-lipid IVA + a fatty acyl-[ACP] = an alpha-Kdo-(2->4)-alpha-Kdo-(2->6)-lipid A + holo-[ACP] [RHEA:69400]
Member: Kdo2-lipid A phosphotransferase (EC 2.7.4.29). Genes: lpxT (SAMN05421579_12839, A0A1I5CMW0)
  an alpha-Kdo-(2->4)-alpha-Kdo-(2->6)-lipid A + di-trans,octa-cis-undecaprenyl diphosphate = an alpha-D-Kdo-(2->4)-alpha-D-Kdo-(2->6)-lipid A 1-diphosphate + di-trans,octa-cis-undecaprenyl phosphate [RHEA:74291]
Other members. Genes: arnF (SAMN05421579_103124, A0A1I4YYV2)
